Pathway: ABC transporters - Modestobacter italicus
KEGG pathway mmar02010
Organism: Modestobacter italicus (Prokaryotes > Bacteria > Actinomycetota > Modestobacter)
Derived from the reference map by orthology, which does not show that the pathway is active here.
Class: Environmental Information Processing > Membrane transport

[Interactions and regulation (reference wiring, genes placed by orthology)]
  Orthophosphate is linked to the complex of pstB + pstA + pstC + MODMU_5052 [pstS] (relation type not given).
  Lipopolysaccharide is linked to the complex of MODMU_4717 [wzt] + MODMU_4718 [wzm] (relation type not given).
  Oleandomycin is linked to the complex of MODMU_3966 [oleC4] + MODMU_3967 [oleC5] (relation type not given).
  Molybdate is linked to the complex of modC + modB + modA/MODMU_5457 [modA] (relation type not given).
  L-Cystine is linked to the complex of MODMU_1984 [tcyC] + MODMU_1983 [tcyB] + MODMU_1982 [tcyA] (relation type not given).
  L-Glutamate is linked to the complex of MODMU_4298 [gluA] + gluD + MODMU_4300 [gluC] + MODMU_4299 [gluB] (relation type not given).
  Heme is linked to the complex of ccmA + ccmB + MODMU_1606 [ccmC] (relation type not given).
  Maltose/Maltodextrin is linked to ugpC/MODMU_0572 [msmX] (relation type not given).
  Betaine/Choline/L-Proline is linked to the complex of opuAA + proW + MODMU_2712 [proX] (relation type not given).
  Betaine/Choline/L-Proline is linked to the complex of opuCA + MODMU_0733 [opuBD]/MODMU_0734 [opuBD] + MODMU_0735 [opuC]/MODMU_2303 [opuC] (relation type not given).
  Galactose oligosaccharide/Cyclomaltodextrin/Maltodextrin is linked to ugpC/MODMU_0572 [msmX] (relation type not given).
  L-Valine/L-Leucine/L-Isoleucine is linked to the complex of braG group (braG, MODMU_0538 [livF], MODMU_3394 [livF], MODMU_2838 [livF]) + braF group (braF, MODMU_0539 [livG], MODMU_2839 [livG], MODMU_2354 [livG], MODMU_0373 [livG], MODMU_3393 [livG]) + braE group (braE, MODMU_0536 [livM], MODMU_0375 [livM], MODMU_2836 [livM], MODMU_2355 [livM], MODMU_3392 [livM]) + braD group (braD, MODMU_0537 [livH], MODMU_0374 [livH], MODMU_2837 [livH], MODMU_2356 [livH], MODMU_3391 [livH]) + MODMU_2361 [livK] group (MODMU_2361 [livK], MODMU_0535 [livK], MODMU_2835 [livK], MODMU_3397 [livK]) (relation type not given).
  Melibiose/Raffinose/Isomaltotriose is linked to ugpC/MODMU_0572 [msmX] (relation type not given).
  Mannitol/D-Sorbitol is linked to ugpC/MODMU_0572 [msmX] (relation type not given).
  Urea is linked to MODMU_1811 [urtA] (relation type not given).
  Sucrose/Maltose/alpha,alpha-Trehalose is linked to ugpC/MODMU_0572 [msmX] (relation type not given).
  alpha,alpha-Trehalose/Maltose is linked to the complex of MODMU_4323 [thuG] + MODMU_4324 [thuF] + MODMU_4325 [thuE] (relation type not given).
  Glutathione is linked to the complex of MODMU_1133 [gsiA] + MODMU_1132 [gsiD] + MODMU_1131 [gsiC] + MODMU_1130 [gsiB] (relation type not given).
  Cellobiose is linked to the complex of ugpC/MODMU_0572 [msmX] + MODMU_0573 [cebG] + MODMU_0574 [cebF] + MODMU_0575 [cebE] (relation type not given).
  alpha-1,5-L-Arabinobiose/alpha-1,5-L-Arabinotriose/alpha-1,5-L-Arabinotetraose is linked to ugpC/MODMU_0572 [msmX] (relation type not given).
  Chitobiose is linked to ugpC/MODMU_0572 [msmX] (relation type not given).
  Xylobiose is linked to the complex of MODMU_3152 [bxlG] + MODMU_3153 [bxlF] + MODMU_3154 [bxlE] (relation type not given).
  Coelichelin/Fe-enterobactin is linked to the complex of MODMU_1109 [fagD] group (MODMU_1109 [fagD], MODMU_5383 [fagD], MODMU_5384 [fagD], MODMU_4867 [fagD]) + fepD + fecE + MODMU_4865 [fepG]/MODMU_5319 [fepG] (relation type not given).
  D-Glucose/D-Mannose is linked to ugpC/MODMU_0572 [msmX] (relation type not given).
  Adenosine/Inosine/Uridine is linked to the complex of MODMU_4814 [bmpA]/MODMU_4153 [bmpA] + MODMU_4150 [nupC]/MODMU_4811 [nupC] + MODMU_4152 [nupA]/MODMU_4813 [nupA] + MODMU_4151 [nupB]/MODMU_4812 [nupB] (relation type not given).
  AI-2/D-Ribose/D-Xylose is linked to the complex of rbsA + rbsC/MODMU_2266 [rbsC] + rbsB/MODMU_2904 [rbsB] (relation type not given).
  D-Galactofuranose is linked to the complex of MODMU_0907 [ytfQ] + MODMU_0906 [ytfR] + MODMU_0905 [ytfT]/MODMU_0904 [ytfT] (relation type not given).
  Cobalt ion is linked to the complex of cbiQ + cbiM + cbiO + cbiN (relation type not given).
  Nickel is linked to the complex of cbiQ + cbiM + cbiO (relation type not given).
  Biotin is linked to the complex of MODMU_1538 [bioN] + MODMU_1539 [bioM] + MODMU_1540 [bioY] (relation type not given).
  D-Rhamnose is linked to the complex of rbsA + MODMU_5477 [rhaQ] + MODMU_5476 [rhaP] + MODMU_5474 [rhaS] (relation type not given).
  Biotin is linked to the complex of MODMU_0086 [ecfT] + MODMU_1540 [bioY] (relation type not given).

[Genes]
  modA (MODMU_5456): Extracellular molybdenum-binding protein ModA [K02020]
  MODMU_5457: Molybdenum ABC transporter, periplasmic molybdate-binding protein (fragment) [K02020]
  modB (MODMU_5455): Molybdenum transport system permease protein modB [K02018]
  modC (MODMU_5454): Molybdenum import ATP-binding protein modC [K02017; EC 7.3.2.5]
  MODMU_2712: Substrate-binding region of ABC-type glycine betaine transport system [K02002]
  proW (MODMU_2715): Glycine betaine/L-proline transport system permease protein proW [K02001]
  opuAA (MODMU_2714): Glycine betaine transport ATP-binding protein opuAA [K02000; EC 7.6.2.9]
  MODMU_0735: Glycine betaine/choline-binding (Lipo)protein of an ABC-type transport system (Osmoprotectant binding protein) [K05845]
  MODMU_2303: putative glycine betaine/choline-binding (Lipo) protein of an ABC-type transport system (Osmoprotectant binding protein) [K05845]
  MODMU_0733: ABC-type proline/glycine betaine transport system, permease component [K05846]
  MODMU_0734: ABC-type proline/glycine betaine transport system, permease component [K05846]
  opuCA (MODMU_0732): Glycine betaine/carnitine/choline transport ATP-binding protein opuCA [K05847; EC 7.6.2.9]
  ugpC (MODMU_3148): glycerol-3-phosphate ABC transporter ATP-binding protein [K10112; EC 7.5.2.-]
  MODMU_0572: ABC sugar transporter ATP-binding protein [K10112; EC 7.5.2.-]
  ugpC (MODMU_4322): sugar-binding transport ATP-binding protein [K10112; EC 7.5.2.-]
  MODMU_4325: Carbohydrate ABC transporter substrate-binding protein, CUT1 family [K10236]
  MODMU_4324: Carbohydrate ABC transporter membrane protein 1, CUT1 family [K10237]
  MODMU_4323: Carbohydrate ABC transporter membrane protein 2, CUT1 family [K10238]
  MODMU_0575: Extracellular solute-binding protein, family 1 [K10240]
  MODMU_0574: Sugar transport systems inner membrane protein [K10241]
  MODMU_0573: Sugar transport integral membrane protein [K10242]
  MODMU_3154: extracellular sugar-binding lipoprotein [K17326]
  MODMU_3153: Substrate-binding ABC permease [K17327]
  MODMU_3152: Carbohydrate ABC transporter membrane protein [K17328]
  xylF (MODMU_0247): Multiple monosaccharide-binding extracellular receptor [K10546]
  xylH (MODMU_0249): xylose transport system permease protein araH [K10547]
  xylG (MODMU_0248): xylose transport ATP-binding protein [K10548; EC 7.5.2.-]
  MODMU_4814: ABC-type transport system substrate-binding protein [K07335]
  MODMU_4153: ABC transporter substrate-binding protein [K07335]
  MODMU_4151: ABC-type transport permease [K23535]
  MODMU_4812: ABC transporter membrane protein [K23535]
  MODMU_4150: ABC transporter, inner membrane subunit [K23536]
  MODMU_4811: Nucleoside ABC transporter membrane protein [K23536]
  MODMU_4152: ABC transporter (ATP-binding protein) [K23537]
  MODMU_4813: ABC transporter (ATP-binding protein) [K23537]
  rbsB (MODMU_2267): Ribose binding protein/LacI transcriptional regulator [K10439]
  rbsB (MODMU_1460): ABC transporter; periplasmic subunit, sugar-binding protein [K10439]
  MODMU_2904: Monosaccharide-binding protein [K10439]
  rbsC (MODMU_2905): Ribose transport system permease protein rbsC [K10440]
  rbsC (MODMU_1458): ABC transporter, Membrane component (putative high-affinity D-ribose transport protein) [K10440]
  MODMU_2266: Monosaccharide ABC transporter membrane protein, CUT2 family (modular protein) [K10440]
  rbsA (MODMU_1459): ABC transporter, ATP binding subunit (putative high-affinity D-ribose transport) [K10441; EC 7.5.2.7]
  rbsA (MODMU_2265): ABC transporter, ATP binding subunit (putative high-affinity D-ribose transport) [K10441; EC 7.5.2.7]
  rbsA (MODMU_1542): Ribose import ATP-binding protein [K10441; EC 7.5.2.7]
  rbsA (MODMU_2906): Ribose import ATP-binding protein rbsA [K10441; EC 7.5.2.7]
  MODMU_0907: Sugar uptake ABC transporter solute-binding protein [K23508]
  MODMU_0905: Ribose transport system permease protein rbsC [K23509]
  MODMU_0904: sugar uptake ABC transporter permease [K23509]
  MODMU_0906: ABC transporter ATP-binding protein [K10820; EC 7.5.2.9]
  MODMU_5474: conserved protein of unknown function [K10559]
  MODMU_5476: Monosaccharide ABC-type transport systems, membrane component of ABC superfamily [K10560]
  MODMU_5477: putative Ribose transport system permease protein rbsC [K10561]
  rbsA (MODMU_5475): ribose ABC transporter (ATP-binding protein) [K10562; EC 7.5.2.-]
  MODMU_5052: Extra-cellular phosphate-binding protein [K02040]
  pstC (MODMU_5053): high-affinity phosphate transport protein (ABC superfamily, membrane) [K02037]
  pstA (MODMU_5054): Phosphate transport system permease protein pstA [K02038]
  pstB (MODMU_5055): high-affinity phosphate transport protein (ABC superfamily, atp_bind) [K02036; EC 7.3.2.1]
  MODMU_4299: Extracellular amino acid ABC transporter substrate-binding protein, PAAT family [K10005]
  MODMU_4300: Polar amino acid ABC transporter, inner membrane subunit [K10006]
  gluD (MODMU_4301): Glutamate transport system permease protein gluD [K10007]
  MODMU_4298: polar amino acid transport protein, ATP-binding protein [K10008; EC 7.4.2.1]
  MODMU_1982: L-cystine-binding protein [K02424]
  MODMU_1983: Transporter subunit: permease component of ABC superfamily transporter [K10009]
  MODMU_1984: Transporter subunit: ATP-binding component of ABC superfamily transporter [K10010; EC 7.4.2.1]
  MODMU_2361: ABC transport system, substrate-binding protein [K01999]
  MODMU_0535: Extracellular amino acid-binding receptor [K01999]
  MODMU_2835: putative Amino acid-binding protein [K01999]
  MODMU_3397: ABC-type branched-chain amino acid transport system, Extracellular ligand-binding receptor [K01999]
  MODMU_0537: Branched-chain amino acid ABC-type transport system, permease component [K01997]
  MODMU_0374: Amino acid/amide ABC transporter membrane protein 1, HAAT family [K01997]
  braD (MODMU_5221): Branched-chain amino acid ABC-type transport system, permease component [K01997]
  MODMU_2837: Branched-chain amino acid ABC-type transport system, permease component [K01997]
  MODMU_2356: ABC transporter, permease protein [K01997]
  MODMU_3391: Branched-chain amino acid ABC-type transport system, permease component [K01997]
  MODMU_0536: ABC-type branched-chain amino acid transport system, permease component [K01998]
  MODMU_0375: branched-chain amino acid ABC transport permease [K01998]
  MODMU_2836: ABC-type branched-chain amino acid transport system, permease component [K01998]
  MODMU_2355: ABC transporter ATP-binding protein [K01998]
  braE (MODMU_5220): ABC-type branched-chain amino acid transport system, permease component [K01998]
  MODMU_3392: ABC-type branched-chain amino acid transport system, permease component [K01998]
  MODMU_0539: High-affinity branched-chain amino acid transport protein (ABC superfamily, ATP-binding) [K01995]
  MODMU_2839: High-affinity branched-chain amino acid transport protein (ABC superfamily, ATP-binding) [K01995]
  MODMU_2354: ABC transporter, ATP-binding protein [K01995]
  braF (MODMU_5222): high-affinity branched-chain amino acid ABC transporter, ATP-binding protein [K01995]
  MODMU_0373: high-affinity branched-chain amino acid ABC transporter, ATP binding protein (modular protein) [K01995]
  MODMU_3393: ABC-type branched-chain amino acid transport systems, ATPase component [K01995]
  MODMU_0538: high-affinity branched-chain amino acid transport protein (ABC superfamily, ATP-binding) [K01996]
  MODMU_3394: ABC-type branched-chain amino acid transport systems, ATPase component [K01996]
  MODMU_2838: high-affinity branched-chain amino acid transport protein (ABC superfamily, ATP-binding) [K01996]
  braG (MODMU_5223): High-affinity branched-chain amino acid transport protein (ABC superfamily, ATP-binding protein) [K01996]
  MODMU_1811: Putative regulator [K11959]
  MODMU_1130: putative Extracellular solute-binding protein [K13889]
  MODMU_1131: Putative peptide transport permease [K13890]
  MODMU_1132: Putative peptide transport permease [K13891]
  MODMU_1133: Oligopeptide transport protein (ABC superfamily, ATP-binding protein) (modular protein) [K13892]
  MODMU_1109: Putative iron uptake ABC transporter substrate-binding protein [K25286]
  MODMU_5383: Iron ABC transporter, substrate binding protein [K25286]
  MODMU_5384: putative iron-siderophore ABC transporter, substrate-binding protein [K25286]
  MODMU_4867: Periplasmic binding protein [K25286]
  fepD (MODMU_4866): Ferric enterobactin transport system permease protein fepD [K23186]
  fepD (MODMU_5318): iron-dicitrate transporter subunit; membrane component of ABC superfamily; KpLE2 phage-like element [K23186]
  MODMU_4865: Transport system permease protein [K23187]
  MODMU_5319: ABC-type enterobactin transport system, permease component [K23187]
  fecE (MODMU_4864): iron-dicitrate transporter subunit; ATP-binding component of ABC superfamily; KpLE2 phage-like element [K23188; EC 7.2.2.17, 7.2.2.-]
  fecE (MODMU_5320): iron-dicitrate transporter subunit; ATP-binding component of ABC superfamily; KpLE2 phage-like element [K23188; EC 7.2.2.17, 7.2.2.-]
  cbiN (MODMU_0622): Cobalt transport protein cbiN [K02009]
  cbiM (MODMU_0623): Cobalt transport protein CbiM [K02007]
  cbiQ (MODMU_0621): Cobalt ABC transporter, permease protein CbiQ [K02008]
  cbiO (MODMU_0620): Membrane associated cobalt transport protein CbiO, ATP-binding subunit [K02006]
  MODMU_1540: ABC transporter [K03523]
  MODMU_1538: Cobalt transport protein (modular protein) [K16783]
  MODMU_1539: ABC-type cobalt transport system, ATPase component [K16784; EC 7.6.2.-]
  MODMU_0086: HMP/thiamine permease [K16785]
  MODMU_4718: ABC-2 type transporter [K09690]
  MODMU_4717: putative O-antigen/LPS export system ATP-binding protein [K09691; EC 7.5.2.14]
  MODMU_3967: ABC-2 type transporter (modular protein) [K18233]
  MODMU_3966: Antibiotic resistance ATP-binding protein [K18232]
  MODMU_1606: Cytochrome c assembly protein [K02195]
  ccmB (MODMU_1607): cytochrome c-type biogenesis protein [K02194]
  ccmA (MODMU_1608): Cytochrome c biogenesis ATP-binding export protein ccmA [K02193; EC 7.6.2.5]
  ftsX (MODMU_1238): Cell division protein ftsX homolog [K09811]
  ftsE (MODMU_1237): Cell division ATP-binding protein FtsE transporter subunit [K09812]
  cydD (MODMU_3985): fused cysteine transporter subunits of ABC superfamily: membrane component; ATP-binding component [K16014]
